Estrogen receptor pathway
Equus caballus pathway, WikiPathways WP2881
This pathway was inferred from Homo sapiens pathway WP2881.gpml (WP2881_r141635) with a 100.0% conversion rate.
Classified as: estrogen signaling pathway

The estrogen receptor is a nuclear receptor that is activated upon ligand binding and subsequently translocates to the nuclear. There, it activates transcription of target genes involved in  essential cellular processes. The ER receptor has been implicated in a multitude of diseases, most notably cancer (breast/ovarian).

Proteins on this pathway have targeted assays available via the CPTAC Assay Portal.

Interactions (the order is not curated; it follows the arrows of the diagram):
1. Estrogen -> ESR1
2. ESR1 -> ESR1:Ligand complex
3. ESR1:Ligand complex -> 2xESR1:2xLigand complex
4. 2xESR1:2xLigand complex -> ERE; Ligand; Ligand (2xESR1 complex)
5. ESR1 -> Ligand:ESR1 complex
6. Ligand:ESR1 complex -> 2xESR1:2xLigand complex

Also drawn, without a connecting line: Coregulators (SP1, JUN); (PPARA, NR0B2); (CYP1A1, CYP1A2, CYP1B1); (PDK4, ACOX1, GPAM, PCK1); STAT3

Genes and proteins (13): SP1, ESR1, JUN, PDK4, STAT3, ACOX1, GPAM, PCK1, CYP1A1, PPARA, CYP1A2, NR0B2, CYP1B1

Metabolites: Estrogen, Ligand

Diagram labels: Nucleus; Drug and steroid metabolism; Metabolism; Transcription factors; Cell proliferation and apoptosis
Literature for components:
- ESR1: PMID 21124311
References:
- Cai Y et al. (2002) The role of hepatocyte RXR alpha in xenobiotic-sensing nuclear receptor-mediated pathways. Eur J Pharm Sci. PMID 11803135
- Rochette-Egly C et al. (2009) Dynamic and combinatorial control of gene expression by nuclear retinoic acid receptors (RARs). Nucl Recept Signal. PMID 19471584
- Haarmann-Stemmann T et al. (2009) Growth factors, cytokines and their receptors as downstream targets of arylhydrocarbon receptor (AhR) signaling pathways. Biochem Pharmacol. PMID 18848820
- Timsit YE et al. (2007) CAR and PXR: the xenobiotic-sensing receptors. Steroids. PMID 17284330
- Le Vee M et al. (2010) Involvement of aryl hydrocarbon receptor in basal and 2,3,7,8-tetrachlorodibenzo-p-dioxin-induced expression of target genes in primary human hepatocytes. Toxicol In Vitro. PMID 20619336
- Echchgadda I et al. (2007) The xenobiotic-sensing nuclear receptors pregnane X receptor, constitutive androstane receptor, and orphan nuclear receptor hepatocyte nuclear factor 4alpha in the regulation of human steroid-/bile acid-sulfotransferase. Mol Endocrinol. PMID 17595319
- Gadaleta RM et al. (2010) Bile acids and their nuclear receptor FXR: Relevance for hepatobiliary and gastrointestinal disease. Biochim Biophys Acta. PMID 20399894
- Pavek P et al. (2008) Xenobiotic-induced transcriptional regulation of xenobiotic metabolizing enzymes of the cytochrome P450 superfamily in human extrahepatic tissues. Curr Drug Metab. PMID 18288955
- Handschin C et al. . PMID 15581595
- Drocourt L et al. (2002) Expression of CYP3A4, CYP2B6, and CYP2C9 is regulated by the vitamin D receptor pathway in primary human hepatocytes. J Biol Chem. PMID 11991950
- Maglich JM et al. (2003) Identification of a novel human constitutive androstane receptor (CAR) agonist and its use in the identification of CAR target genes. J Biol Chem. PMID 12611900
- Handschin C et al. (2005) Regulatory network of lipid-sensing nuclear receptors: roles for CAR, PXR, LXR, and FXR. Arch Biochem Biophys. PMID 15581595
- Rowlands JC et al. (1997) Aryl hydrocarbon receptor-mediated signal transduction. Crit Rev Toxicol. PMID 9099515
- Vezina CM et al. (2004) Subchronic exposure to TCDD, PeCDF, PCB126, and PCB153: effect on hepatic gene expression. Environ Health Perspect. PMID 15598615
- Jeon MS et al. (2000) The murine IL-2 promoter contains distal regulatory elements responsive to the Ah receptor, a member of the evolutionarily conserved bHLH-PAS transcription factor family. J Immunol. PMID 11120824
- Fijten RR et al. (2013) Pathways for ligand activated nuclear receptors to unravel the genomic responses induced by hepatotoxicants. Curr Drug Metab. PMID 24261707
- Willson TM et al. (2002) PXR, CAR and drug metabolism. Nat Rev Drug Discov. PMID 12120277
- . PMID 15340055
- Wang JC et al. . PMID 15501915
- Weiss C et al. (2008) TCDD deregulates contact inhibition in rat liver oval cells via Ah receptor, JunD and cyclin A. Oncogene. PMID 17952121
- Weiss C et al. (2005) TCDD induces c-jun expression via a novel Ah (dioxin) receptor-mediated p38-MAPK-dependent pathway. Oncogene. PMID 15897893
- Hashimoto K et al. . PMID 21908933
- Lindsey S et al. . PMID 21226706
- Mandard S et al. (2004) Peroxisome proliferator-activated receptor alpha target genes. Cell Mol Life Sci. PMID 14999402
- Li AC et al. . PMID 15489539
- Tachibana K et al. . PMID 16197558
- Rodríguez-Sosa M et al. . PMID 16289099
- Han S et al. (2009) Mechanism of vitamin D receptor inhibition of cholesterol 7alpha-hydroxylase gene transcription in human hepatocytes. Drug Metab Dispos. PMID 19106115
- Smoak KA et al. (2004) Mechanisms of glucocorticoid receptor signaling during inflammation. Mech Ageing Dev. PMID 15541765
- Maglich JM et al. (2004) The nuclear receptor CAR is a regulator of thyroid hormone metabolism during caloric restriction. J Biol Chem. PMID 15004031
- Pascussi JM et al. (2003) The expression of CYP2B6, CYP2C9 and CYP3A4 genes: a tangle of networks of nuclear and steroid receptors. Biochim Biophys Acta. PMID 12573484
- Hariparsad N et al. (2009) Identification of pregnane-X receptor target genes and coactivator and corepressor binding to promoter elements in human hepatocytes. Nucleic Acids Res. PMID 19129222
- Gao H et al. (2008) Genome-wide identification of estrogen receptor alpha-binding sites in mouse liver. Mol Endocrinol. PMID 17901129
- Xu RX et al. (2004) A structural basis for constitutive activity in the human CAR/RXRalpha heterodimer. Mol Cell. PMID 15610735
- . PMID 12573484
- Marchand A et al. (2005) 2,3,7,8-Tetrachlorodibenzo-p-dioxin induces insulin-like growth factor binding protein-1 gene expression and counteracts the negative effect of insulin. Mol Pharmacol. PMID 15496506
- Hockley SL et al. (2007) AHR- and DNA-damage-mediated gene expression responses induced by benzo(a)pyrene in human cell lines. Chem Res Toxicol. PMID 17944540
- Nilsson S et al. . PMID 21124311
- Sugatani J et al. . PMID 11343253
- Köhle C et al. (2007) Coordinate regulation of Phase I and II xenobiotic metabolisms by the Ah receptor and Nrf2. Biochem Pharmacol. PMID 17266942
- Krogsdam AM et al. (2002) Nuclear receptor corepressor-dependent repression of peroxisome-proliferator-activated receptor delta-mediated transactivation. Biochem J. PMID 11903058
- Echchgadda I et al. (2004) Dehydroepiandrosterone sulfotransferase is a target for transcriptional induction by the vitamin D receptor. Mol Pharmacol. PMID 14978251
- Bock KW . PMID 21420387